N(7)-methylguanine-tRNA biosynthesis in Legionella fallonii LLAP-10

Class: tRNA modification. Proteins placed by automatic annotation (unreviewed entries).

Member: tRNA (guanine(46)-N(7))-methyltransferase (EC 2.1.1.33). Genes: yggH (LFA_2642, A0A098G970)
  guanosine(46) in tRNA + S-adenosyl-L-methionine = N(7)-methylguanosine(46) in tRNA + S-adenosyl-L-homocysteine [RHEA:42708]
